FAD biosynthesis in Aquimixticola soesokkakensis

Class: Cofactor biosynthesis. Proteins placed by automatic annotation (unreviewed entries).

Sub-pathway: FAD from FMN
Step 1 of 1: FAD synthase (EC 2.7.7.2); riboflavin kinase (EC 2.7.1.26). Genes: ribF (AQS8620_00527, A0A1Y5RM17)
  FMN + ATP + H(+) = FAD + diphosphate [RHEA:17237]
  riboflavin + ATP = FMN + ADP + H(+) [RHEA:14357]
